Organism: Glycine max
Source: MapMan bin assignment (MapMan store resource 533)

Genes assigned to this bin (2):
- glyma.13g293000
- LOC100794804 (pentatricopeptide repeat-containing protein At1g06270)

MapMan bin: RNA processing > organelle machinery > pre-RNA splicing > mitochondrial RNA splicing > splicing factor (MID1)
Identifier: 16.6.1.2.16
Parent bin: RNA processing > organelle machinery > pre-RNA splicing > mitochondrial RNA splicing
